Purine nucleoside salvage in Coturnix japonica

Class: Purine metabolism. Proteins placed by automatic annotation (unreviewed entries).

Member: purine-nucleoside phosphorylase (EC 2.4.2.1). Genes: PNP (A0A8C2T4J5)
  guanosine + phosphate = alpha-D-ribose 1-phosphate + guanine [RHEA:13233]
  inosine + phosphate = alpha-D-ribose 1-phosphate + hypoxanthine [RHEA:27646]
  2'-deoxyguanosine + phosphate = 2-deoxy-alpha-D-ribose 1-phosphate + guanine [RHEA:27738]
  2'-deoxyinosine + phosphate = 2-deoxy-alpha-D-ribose 1-phosphate + hypoxanthine [RHEA:27750]
Member: purine-nucleoside phosphorylase (EC 2.4.2.1). Genes: ENSCJPG00005005841.1 (A0A8C2SZQ4)
  guanosine + phosphate = alpha-D-ribose 1-phosphate + guanine [RHEA:13233]
  inosine + phosphate = alpha-D-ribose 1-phosphate + hypoxanthine [RHEA:27646]
  2'-deoxyinosine + phosphate = 2-deoxy-alpha-D-ribose 1-phosphate + hypoxanthine [RHEA:27750]
  2'-deoxyguanosine + phosphate = 2-deoxy-alpha-D-ribose 1-phosphate + guanine [RHEA:27738]
